(R)-mevalonate degradation in Ornatilinea apprima

Class: Metabolic intermediate metabolism. Proteins placed by automatic annotation (unreviewed entries).

Sub-pathway: (S)-3-hydroxy-3-methylglutaryl-CoA from (R)-mevalonate
Step 1 of 1: hydroxymethylglutaryl-CoA reductase (EC 1.1.1.88). Genes: ADN00_06845 (A0A0N8GNL5)
  (R)-mevalonate + 2 NAD(+) + CoA = (3S)-3-hydroxy-3-methylglutaryl-CoA + 2 NADH + 2 H(+) [RHEA:14833]
